# Protein homeostasis > ubiquitin-proteasome system > ubiquitin-fold protein conjugation > ubiquitin conjugation (ubiquitylation) > polyubiquitination

Organism: Beta vulgaris
Source: MapMan bin assignment (PLAZA 5.0)

Protein homeostasis > ubiquitin-proteasome system > ubiquitin-fold protein conjugation > ubiquitin conjugation (ubiquitylation) > polyubiquitination > Ubc13-Uev1 conjugating E2 complex (3):
EL10Ac7g15988, EL10Ac7g15989, EL10Ac7g16323

Protein homeostasis > ubiquitin-proteasome system > ubiquitin-fold protein conjugation > ubiquitin conjugation (ubiquitylation) > polyubiquitination > ligating E3 protein (RGLG) (3):
EL10Ac4g09603, EL10Ac6g14108, EL10As2g23160

Identifier: 19.2.2.1.5
Parent bin: Protein homeostasis > ubiquitin-proteasome system > ubiquitin-fold protein conjugation > ubiquitin conjugation (ubiquitylation)
Child terms with annotated genes: Protein homeostasis > ubiquitin-proteasome system > ubiquitin-fold protein conjugation > ubiquitin conjugation (ubiquitylation) > polyubiquitination > Ubc13-Uev1 conjugating E2 complex (3); Protein homeostasis > ubiquitin-proteasome system > ubiquitin-fold protein conjugation > ubiquitin conjugation (ubiquitylation) > polyubiquitination > ligating E3 protein (RGLG) (3)
